# Pentose and glucuronate interconversions - Emticicia oligotrophica
KEGG pathway eol00040
Organism: Emticicia oligotrophica (Prokaryotes > Bacteria > Bacteroidota > Emticicia)
Projected from a reference pathway through KEGG orthologs, so not all of it need apply to this organism.
Only part of this genome's gene assignments is listed here.
Class: Metabolism > Carbohydrate metabolism

Galacturonate degradation, bacteria, galacturonate => pyruvate + glyceraldehyde-3P (module M00631, complete in this genome)
Step 1: D-Galacturonate <=> D-Tagaturonate (R01983, EC 5.3.1.12). Catalysed by glucuronate isomerase: Emtol_2698.
Step 2: D-Tagaturonate => D-Altronate. D-Altronate + NAD+ <=> D-Tagaturonate + NADH + H+ (R02555, EC 1.1.1.58). Catalysed by tagaturonate reductase: Emtol_1570.
Step 3: D-Altronate => 2-Dehydro-3-deoxy-D-gluconate. D-Altronate <=> 2-Dehydro-3-deoxy-D-gluconate + H2O (R01540, EC 4.2.1.7). Catalysed by altronate hydrolase: Emtol_1774.
Step 4: 2-Dehydro-3-deoxy-D-gluconate <=> 2-Dehydro-3-deoxy-6-phospho-D-gluconate. ATP + 2-Dehydro-3-deoxy-D-gluconate <=> ADP + 2-Dehydro-3-deoxy-6-phospho-D-gluconate (R01541, EC 2.7.1.45). Catalysed by 2-dehydro-3-deoxygluconokinase: Emtol_1572.
Step 5: 2-Dehydro-3-deoxy-6-phospho-D-gluconate <=> Pyruvate + D-Glyceraldehyde 3-phosphate. 2-Dehydro-3-deoxy-6-phospho-D-gluconate <=> D-Glyceraldehyde 3-phosphate + Pyruvate (R05605, EC 4.1.2.14). Catalysed by 2-dehydro-3-deoxyphosphogluconate aldolase / (4S)-4-hydroxy-2-oxoglutarate aldolase: Emtol_1571.

Further reactions
UDP-glucose <=> UDP-glucuronate. UDP-glucose + H2O + 2 NAD+ <=> UDP-glucuronate + 2 NADH + 2 H+ (R00286, EC 1.1.1.22). Catalysed by UDPglucose 6-dehydrogenase: Emtol_1004.
D-Glucuronate <=> L-Gulonate. L-Gulonate + NADP+ <=> D-Glucuronate + NADPH + H+ (R01481, EC 1.1.1.2). Catalysed by alcohol dehydrogenase (NADP+): Emtol_0723.
Xylitol <=> D-Xylulose. Xylitol + NAD+ <=> D-Xylulose + NADH + H+ (R01896, EC 1.1.1.14). Catalysed by L-iditol 2-dehydrogenase: Emtol_1588.
D-Xylulose <=> D-Xylulose 5-phosphate. ATP + D-Xylulose <=> ADP + D-Xylulose 5-phosphate (R01639, EC 2.7.1.17). Catalysed by xylulokinase: Emtol_2422.
Pectin => Pectate. Pectin + n H2O <=> n Methanol + Pectate (R02362, EC 3.1.1.11). Catalysed by pectinesterase: Emtol_1289.
D-Glucuronate <=> D-Fructuronate (R01482, EC 5.3.1.12). Catalysed by glucuronate isomerase: Emtol_2698.
D-Mannonate <=> 2-Dehydro-3-deoxy-D-gluconate. D-Mannonate <=> 2-Dehydro-3-deoxy-D-gluconate + H2O (R05606, EC 4.2.1.8). Catalysed by mannonate dehydratase: Emtol_1573, Emtol_4139.
3-Dehydro-L-gulonate <=> (4R,5S)-4,5,6-Trihydroxy-2,3-dioxohexanoate. 3-Dehydro-L-gulonate + NAD+ <=> (4R,5S)-4,5,6-Trihydroxy-2,3-dioxohexanoate + NADH + H+ (R02637, EC 1.1.1.130). Catalysed by 3-dehydro-L-gulonate 2-dehydrogenase: Emtol_1032.
3-Dehydro-L-gulonate <=> (4R,5S)-4,5,6-Trihydroxy-2,3-dioxohexanoate. 3-Dehydro-L-gulonate + NADP+ <=> (4R,5S)-4,5,6-Trihydroxy-2,3-dioxohexanoate + NADPH + H+ (R02639, EC 1.1.1.130). Catalysed by 3-dehydro-L-gulonate 2-dehydrogenase: Emtol_1032.
L-Xylulose <=> L-Lyxose (R01906, EC 5.3.1.-). Catalysed by L-rhamnose isomerase / sugar isomerase: Emtol_2365.
2-Dehydro-3-deoxy-D-xylonate => 2,5-Dioxopentanoate. 2-Dehydro-3-deoxy-D-xylonate <=> 2,5-Dioxopentanoate + H2O (R09186, EC 4.2.1.141). Catalysed by 2-dehydro-3-deoxy-D-arabinonate dehydratase: Emtol_1794.
2,5-Dioxopentanoate => 2-Oxoglutarate. 2,5-Dioxopentanoate + NADP+ + H2O <=> 2-Oxoglutarate + NADPH + H+ (R00264, EC 1.2.1.26). Catalysed by 2,5-dioxopentanoate dehydrogenase: Emtol_1793.
D-Xylose <=> D-Xylulose (R01432, EC 5.3.1.5). Catalysed by xylose isomerase: Emtol_1639.
Xylitol => D-Xylose. Xylitol + Oxygen <=> D-Xylose + Hydrogen peroxide (R07152, EC 1.1.3.41). Catalysed by alditol oxidase: Emtol_3160.
5-Dehydro-4-deoxy-D-glucuronate <=> (4S)-4,6-Dihydroxy-2,5-dioxohexanoate (R04383, EC 5.3.1.17). Catalysed by 4-deoxy-L-threo-5-hexosulose-uronate ketol-isomerase: Emtol_1100.
4-Deoxy-L-threo-hex-4-enopyranuronate <=> 5-Dehydro-4-deoxy-D-glucuronate (R13196, EC 4.2.99.25). Catalysed by unsaturated pyranuronate lyase: Emtol_1290.
2-Dehydro-3-deoxy-D-gluconate <=> (4S)-4,6-Dihydroxy-2,5-dioxohexanoate. 2-Dehydro-3-deoxy-D-gluconate + NAD+ <=> (4S)-4,6-Dihydroxy-2,5-dioxohexanoate + NADH + H+ (R01542, EC 1.1.1.127). Catalysed by 2-dehydro-3-deoxy-D-gluconate 5-dehydrogenase: Emtol_1099.
D-Ribulose 5-phosphate <=> D-Xylulose 5-phosphate (R01529, EC 5.1.3.1). Catalysed by ribulose-phosphate 3-epimerase: Emtol_2955.
D-Ribulose <=> D-Ribulose 5-phosphate. ATP + D-Ribulose <=> ADP + D-Ribulose 5-phosphate (R01526, EC 2.7.1.16). Catalysed by L-ribulokinase: Emtol_0137.
D-Ribulose => D-Ribulose 1-phosphate. ATP + D-Ribulose <=> ADP + D-Ribulose 1-phosphate (R12695, EC 2.7.1.51). Catalysed by L-fuculokinase: Emtol_3598.
L-Arabinose <=> L-Ribulose (R01761, EC 5.3.1.4). Catalysed by L-arabinose isomerase: Emtol_0136.
L-Ribulose <=> L-Ribulose 5-phosphate. ATP + L-Ribulose <=> ADP + L-Ribulose 5-phosphate (R02439, EC 2.7.1.16). Catalysed by L-ribulokinase: Emtol_0137.
L-Ribulose 5-phosphate <=> D-Xylulose 5-phosphate (R05850, EC 5.1.3.4). Catalysed by L-ribulose-5-phosphate 4-epimerase: Emtol_0134.

Modules complete in this genome
Galacturonate degradation, bacteria, galacturonate => pyruvate + glyceraldehyde-3P (M00631)
